Pathway: Protein export - Pigmentibacter sp. JX0631
KEGG pathway pij03060
Organism: Pigmentibacter sp. JX0631 (Prokaryotes > Bacteria > Bdellovibrionota > Pigmentibacter)
Projected from a reference pathway through KEGG orthologs, so not all of it need apply to this organism.
Class: Genetic Information Processing > Folding, sorting and degradation

[Genes]
secY (QEJ31_03940): preprotein translocase subunit SecY [K03076]
secE (QEJ31_09745): preprotein translocase subunit SecE [K03073]
secG (QEJ31_09990): preprotein translocase subunit SecG [K03075]
secD (QEJ31_12395): protein translocase subunit SecD [K03072]
secF (QEJ31_12400): protein translocase subunit SecF [K03074]
yajC (QEJ31_12390): preprotein translocase subunit YajC [K03210]
yidC (QEJ31_00600): membrane protein insertase YidC [K03217]
secA (QEJ31_01690): preprotein translocase subunit SecA [K03070; EC 7.4.2.8]
ffh (QEJ31_10520): signal recognition particle protein [K03106; EC 3.6.5.4]
ftsY (QEJ31_02185): signal recognition particle-docking protein FtsY [K03110]
QEJ31_02095: twin-arginine translocase TatA/TatE family subunit [K03116]
QEJ31_07800: twin-arginine translocase TatA/TatE family subunit [K03116]
tatC (QEJ31_00940): twin-arginine translocase subunit TatC [K03118]
lepB (QEJ31_04585): signal peptidase I [K03100; EC 3.4.21.89]
lepB (QEJ31_10630): signal peptidase I [K03100; EC 3.4.21.89]
lepB (QEJ31_13150): signal peptidase I [K03100; EC 3.4.21.89]
lspA (QEJ31_00360): signal peptidase II [K03101; EC 3.4.23.36]
